5-methoxycarbonylmethyl-2-thiouridine-tRNA biosynthesis in Zasmidium cellare ATCC 36951

Class: tRNA modification. Proteins placed by automatic annotation (unreviewed entries).

Member: molybdopterin-synthase adenylyltransferase (EC 2.7.7.80); molybdopterin synthase sulfurtransferase (EC 2.8.1.11). Genes: uba4 (M409DRAFT_61936, A0A6A6D615)
  [molybdopterin-synthase sulfur-carrier protein]-C-terminal Gly-Gly + ATP + H(+) = [molybdopterin-synthase sulfur-carrier protein]-C-terminal Gly-Gly-AMP + diphosphate [RHEA:43616]
  [molybdopterin-synthase sulfur-carrier protein]-C-terminal Gly-Gly-AMP + S-sulfanyl-L-cysteinyl-[cysteine desulfurase] + AH2 = [molybdopterin-synthase sulfur-carrier protein]-C-terminal-Gly-aminoethanethioate + L-cysteinyl-[cysteine desulfurase] + A + AMP + 2 H(+) [RHEA:48612]
Member: tRNA carboxymethyluridine synthase (EC 2.3.1.311). Genes: M409DRAFT_70730 (A0A6A6BYG6)
  uridine(34) in tRNA + acetyl-CoA + S-adenosyl-L-methionine + H2O = 5-(carboxymethyl)uridine(34) in tRNA + 5'-deoxyadenosine + L-methionine + CoA + 2 H(+) [RHEA:61020]
Other members. Genes: M409DRAFT_60697 (A0A6A6C047), M409DRAFT_28618 (A0A6A6C1W4), URM1 (M409DRAFT_28617, A0A6A6C4A3), NCS2 (M409DRAFT_28575, A0A6A6C5F2), M409DRAFT_58171 (A0A6A6C955), M409DRAFT_54530 (A0A6A6CKQ2), M409DRAFT_19180 (A0A6A6CVY4), NCS6 (M409DRAFT_17991, A0A6A6D2A1)
